Heme A biosynthesis in Methylorubrum salsuginis

Class: Porphyrin-containing compound metabolism. Proteins placed by automatic annotation (unreviewed entries).

Sub-pathway: heme A from heme O
Step 1 of 1: heme a synthase (EC 1.17.99.9). Genes: ctaA (SAMN04488125_11265, A0A1I4GJ88)
  Fe(II)-heme o + 2 A + H2O = Fe(II)-heme a + 2 AH2 [RHEA:63388]
